Protein lipoylation via endogenous pathway in Sporomusa malonica

Class: Protein modification. Proteins placed by automatic annotation (unreviewed entries).

Sub-pathway: protein N(6)-(lipoyl)lysine from octanoyl-[acyl-carrier-protein]
Step 1 of 2: lipoyl(octanoyl) transferase (EC 2.3.1.181). Genes: lipB (SAMN04488500_12820, A0A1W2EQV7)
  octanoyl-[ACP] + L-lysyl-[protein] = N(6)-octanoyl-L-lysyl-[protein] + holo-[ACP] + H(+) [RHEA:17665]
Step 2 of 2: lipoyl synthase (EC 2.8.1.8). Genes: lipA (SAMN04488500_12822, A0A1W2EQW7)
  [[Fe-S] cluster scaffold protein carrying a second [4Fe-4S](2+) cluster] + N(6)-octanoyl-L-lysyl-[protein] + 2 oxidized [2Fe-2S]-[ferredoxin] + 2 S-adenosyl-L-methionine + 4 H(+) = [[Fe-S] cluster scaffold protein] + N(6)-[(R)-dihydrolipoyl]-L-lysyl-[protein] + 4 Fe(3+) + 2 hydrogen sulfide + 2 5'-deoxyadenosine + 2 L-methionine + 2 reduced [2Fe-2S]-[ferredoxin] [RHEA:16585]
